Pathway: Quorum sensing - Basilea psittacipulmonis
KEGG pathway bpsi02024
Organism: Basilea psittacipulmonis (Prokaryotes > Bacteria > Betaproteobacteria > Basilea)
Projected from a reference pathway through KEGG orthologs, so not all of it need apply to this organism.
Class: Cellular Processes > Cellular community - prokaryotes

[Interactions and regulation (reference wiring, genes placed by orthology)]
Key: -> activation, -| inhibition, => induced expression, =| repressed expression, --- binding, -+- dissociation, ..> indirect effect, -/- lost interaction, ... state change.
IX83_02450 [qseC] -> IX83_02445 [qseB] (phosphorylation)
IX83_00400 [luxS] is linked to R-THMF (relation type not given)

[Genes]
IX83_00400: S-ribosylhomocysteine lyase [K07173; EC 4.4.1.21]
IX83_04465: RNA-binding protein Hfq [K03666]
IX83_03305: anthranilate synthase component I [K01657; EC 4.1.3.27]
IX83_03300: anthranilate synthase component II [K01658; EC 4.1.3.27]
IX83_04550: phospho-2-dehydro-3-deoxyheptonate aldolase [K01626; EC 2.5.1.54]
IX83_02450: sensor protein QseC [K07645; EC 2.7.13.3]
IX83_02445: transcriptional regulator [K07666]
IX83_06210: branched-chain amino acid ABC transporter substrate-binding protein [K01999]
IX83_06205: ABC transporter permease [K01997]
IX83_06200: hypothetical protein [K01995, K01998]
IX83_06195: metal-dependent hydrolase [K01996]
IX83_00445: hypothetical protein [K09823]
IX83_07275: hypothetical protein [K11752; EC 3.5.4.26, 1.1.1.193]
IX83_05305: hypothetical protein [K18139]
IX83_05545: cytochrome C [K02035]
IX83_05550: ABC transporter permease [K02033]
IX83_05555: ABC transporter permease [K02034]
IX83_05540: ABC transporter ATP-binding protein [K02031, K02032]
IX83_00115: insertase [K03217]
IX83_08695: preprotein translocase subunit SecE [K03073]
IX83_02560: hypothetical protein [K03075]
secY (IX83_08285): preprotein translocase subunit SecY [K03076]
IX83_06695: preprotein translocase subunit YajC [K03210]
secA (IX83_06120): preprotein translocase subunit SecA [K03070; EC 7.4.2.8]
IX83_03445: cell division protein FtsY [K03110]
IX83_01040: preprotein translocase subunit SecB [K03071]
IX83_07490: signal recognition particle [K03106; EC 3.6.5.4]
